Organism: Arabidopsis thaliana
Source: MapMan bin assignment (MapMan store resource 532)

Genes assigned to this bin (2):
- AT4G11380 (Adaptin family protein)
- AT4G23460 (Adaptin family protein)

MapMan bin: Vesicle trafficking > multi-pathway trafficking regulation > clathrin coated vesicle (CCV) machinery > AP-1 trans-Golgi network cargo adaptor complex > large subunit beta (AP1/2B)
Identifier: 22.5.1.2.2
Parent bin: Vesicle trafficking > multi-pathway trafficking regulation > clathrin coated vesicle (CCV) machinery > AP-1 trans-Golgi network cargo adaptor complex
